One subsystem of EMBL GEMs Pseudooctadecabacter jejudonensis CECT 8397, a genome-scale metabolic model of Pseudooctadecabacter jejudonensis CECT 8397: 16 reactions and 9 genes.
The model file names no subsystems; reactions are grouped by the subsystem or pathway that their identifiers have in BiGG, VMH, KEGG or MetaCyc, so a group may be only a fragment of its pathway.

- L-Lysine + O2 -> CO2 + H+ + H2O + 5-Aminopentanamide in the cytosol. Lysine oxygenase (EC 1.13.12.2), no gene assigned.
- H2O + 5-Aminopentanamide -> 5-Aminopentanoate + Ammonia in the cytosol. APENTAMAH (EC 3.5.1.30), no gene assigned.
- 2-Oxoglutarate + 5-Aminopentanoate <-> L-Glutamate + 5-Oxopentanoate in the cytosol. 5-aminopentanoate:2-oxoglutarate aminotransferase (EC 2.6.1.48), no gene assigned.
- L-Glutamate + 2 Oxoadipate <-> 2-Oxoglutarate + L 2 Aminoadipate in the cytosol. 2 aminoadipate transaminase (EC 2.6.1.39), no gene assigned.
- 2-Oxoglutarate + D-Lysine <-> D-Glutamate + 6-Amino-2-oxohexanoate in the cytosol. D Lysine2 oxoglutarate aminotransferase, no gene assigned.
- 6-Amino-2-oxohexanoate <-> H2O + Delta1-Piperideine-2-carboxylate in the cytosol. PPD2CSPp spontaneous cyclization reaction, no gene assigned.
- H+ + NADPH + Delta1-Piperideine-2-carboxylate -> NADP+ + L-Pipecolate in the cytosol. L PipecolateNADP 2 oxidoreductase (EC 1.5.1.21), encoded by WP_085864391.1.
- O2 + L-Pipecolate -> H+ + Hydrogen peroxide + 2,3,4,5-Tetrahydropyridine-2-carboxylate in the cytosol. L Pipecolateoxygen 1 6 oxidoreductase (EC 1.5.3.7), encoded by WP_085864703.1.
- H+ + H2O + 2,3,4,5-Tetrahydropyridine-2-carboxylate <-> L 2 Aminoadipate 6 semialdehyde in the cytosol. AAPSAS (EC 1.2.1.31, 1.4.1.18), no gene assigned.
- H2O + NAD+ + L 2 Aminoadipate 6 semialdehyde -> 2 H+ + NADH + L 2 Aminoadipate in the cytosol. L-aminoadipate-semialdehyde dehydrogenase (NADH) (EC 1.2.1.31), no gene assigned.
- H2O + NAD+ + 5-Oxopentanoate -> 2 H+ + NADH + Glutarate in the cytosol. Glutarate-semialdehyde:NAD+ oxidoreductase (EC 1.2.1.20), encoded by WP_085863253.1 or WP_085864309.1 or WP_085864747.1.
- ATP + CoA + Glutarate -> ADP + Phosphate + Glutaryl-CoA in the cytosol. Glutaryl-CoA synthetase (EC 6.2.1.6), encoded by WP_085863549.1.
- FAD + H+ + Glutaryl-CoA -> Crotonoyl-CoA + CO2 + FADH2 in the cytosol. Glutaryl-CoA dehydrogenase (citosol) (EC 1.3.99.7), encoded by WP_085865506.1.
- L-Lysine <-> D-Lysine in the cytosol. Lysine racemase (EC 5.1.1.9), no gene assigned.
- H+ + 2 Oxoadipate + Lipoamide -> CO2 + S-Glutaryldihydrolipoamide in the cytosol. 2 Oxoadipatelipoamde 2 oxidoreductase decarboxylating and acceptor succinylating (EC 1.2.4.2), encoded by WP_085863552.1.
- CoA + S-Glutaryldihydrolipoamide -> Dihydrolipoamide + Glutaryl-CoA in the cytosol. Glutaryl CoAdihydrolipoamide S succinyltransferase (EC 2.3.1.61), encoded by WP_085863551.1.

Subsystem: Lysine metabolism